One subsystem of EMBL GEMs Spiroplasma litorale TN 1, a genome-scale metabolic model of Spiroplasma litorale TN 1: 5 reactions and 1 gene.
The model file names no subsystems; reactions are grouped by the subsystem or pathway that their identifiers have in BiGG, VMH, KEGG or MetaCyc, so a group may be only a fragment of its pathway.

1. Benzoylsuccinyl-CoA thiolase
   CoA + 4 H+ + O-Succinylbenzoyl-CoA <-> Succinyl-CoA + Benzoyl-CoA  (cytosol)

2. Benzaldehyde dehydrogenase, EC 1.2.1.29
   H2O + NAD+ + Benzaldehyde -> 2 H+ + NADH + Benzoate  (cytosol)
   Genes: WP_075057990.1

3. VNDH 2, EC 1.2.1.64
   H2O + NAD+ + 4-Hydroxybenzaldehyde -> 4-Hydroxybenzoate + 2 H+ + NADH  (cytosol)
   Genes: WP_075057990.1

4. 4-hydroxybenzoate--coenzyme A ligase, EC 6.2.1.27
   4-Hydroxybenzoate + ATP + CoA -> AMP + Diphosphate + 4 hydroxybenoyl CoA  (cytosol)

5. 4-hydroxybenzoylCoA reducatse
   6 H+ + 4 hydroxybenoyl CoA + Ferredoxin (reduced form 4:2) -> H2O + Benzoyl-CoA + Ferredoxin (oxidized form 4:2)  (cytosol)

Subsystem: Aromatic Compound degradation